A KEGG organism pathway
Organism: Macaca nemestrina (pig-tailed macaque) (Eukaryotes > Animals > Mammals > Primates)
Projected from a reference pathway through KEGG orthologs, so not all of it need apply to this organism.

[Interactions and regulation (reference wiring, genes placed by orthology)]
- DLL1/DLL4/DLL3 activates NOTCH3.
- NOTCH3 activates the complex of MAML1/MAML2/MAML3 + RBPJ/RBPJL and the complex of NFKB1 + RELA.
- The complex of NFKB1 + RELA induces expression of IFNG.
- The complex of MAML1/MAML2/MAML3 + RBPJ/RBPJL induces expression of TBX21.
- IFNG activates IFNGR1/IFNGR2.
- IFNGR1/IFNGR2 activates STAT1.
- IFNGR1/IFNGR2 binds JAK1/JAK2.
- STAT1 induces expression of TBX21, IFNG and IL12RB1/IL12RB2.
- IL12A/IL12B activates IL12RB1/IL12RB2.
- IL12RB1/IL12RB2 activates STAT4.
- IL12RB1/IL12RB2 binds JAK2 and TYK2.
- STAT4 induces expression of TBX21, IFNG and IL12RB1/IL12RB2.
- CD4 binds LCK.
- LCK activates ZAP70.
- ZAP70 activates LAT.
- LAT activates PLCG1.
- PLCG1 activates D-myo-Inositol 1,4,5-trisphosphate and Diacylglycerol.
- Diacylglycerol activates PRKCQ.
- PRKCQ indirectly activates CHUK/IKBKB/105471007 [IKBKG].
- CHUK/IKBKB/105471007 [IKBKG] phosphorylates NFKBIB/NFKBIA/105469858 [NFKBIE].
- Calcium cation activates PPP3CB group (PPP3CB, PPP3CC, PPP3CA, PPP3R1, PPP3R2).
- PPP3CB group activates NFATC2/NFATC1/NFATC3 by dephosphorylation.
- NFATC2/NFATC1/NFATC3 induces expression of TBX21, IFNG, IL12RB1/IL12RB2, GATA3, IL2RA, IL4R, IL4, IL2, IL5 and IL13.
- 105467354 [MHC2] group (105467354 [MHC2], 105467356 [MHC2], 105467357 [MHC2], 105467361 [MHC2], 105470432 [MHC2], 105470433 [MHC2], 105474413 [MHC2], 105474415 [MHC2], 105474416 [MHC2], 105474417 [MHC2], 105474426 [MHC2], 105474428 [MHC2], 105474430 [MHC2], 105474433 [MHC2], 105474435 [MHC2], 105474436 [MHC2], 105474570 [MHC2]) activates the complex of 105471202 [TRBV] + CD247.
- The complex of 105471202 [TRBV] + CD247 binds ZAP70.
- MAPK1/MAPK3 activates FOS by phosphorylation.
- FOS induces expression of TBX21, IFNG, IL12RB1/IL12RB2, GATA3, IL2RA, IL4R, IL4, IL2, IL5 and IL13.
- NFKB1/RELA dissociates from NFKBIB/NFKBIA/105469858 [NFKBIE].
- NFKB1/RELA induces expression of TBX21, IFNG, IL12RB1/IL12RB2, GATA3, IL2RA, IL4R, IL4, IL2, IL5 and IL13.
- IL2 activates IL2RA/IL2RB/IL2RG.
- IL2RA/IL2RB/IL2RG activates STAT5A/STAT5B.
- IL2RA/IL2RB/IL2RG binds JAK1/JAK3.
- STAT5A/STAT5B induces expression of GATA3, IL2RA, IL4R, IL4 and IL2.
- MAPK14 group (MAPK14, MAPK13, MAPK11, MAPK12) activates JUN by phosphorylation.
- JUN induces expression of TBX21, IFNG, IL12RB1/IL12RB2, GATA3, IL2RA, IL4R, IL4, IL2, IL5 and IL13.
- MAPK10/MAPK9/MAPK8 activates JUN by phosphorylation.
- IL4 activates IL4R.
- IL4R activates STAT6.
- IL4R binds JAK1/JAK3.
- STAT6 induces expression of GATA3, IL2RA, IL4R, IL4 and IL2.
- GATA3 induces expression of GATA3, IL2RA, IL4R, IL4, IL2, IL5, IL13 and MAF.
- GATA3 inhibits TBX21.
- GATA3 represses expression of IL12RB1/IL12RB2.
- TBX21 induces expression of IFNG and IL12RB1/IL12RB2.
- TBX21 represses expression of GATA3 and IL4.
- TBX21 binds RUNX3.
- JAG1/JAG2 activates NOTCH1/NOTCH2.
- NOTCH1/NOTCH2 activates the complex of MAML1/MAML2/MAML3 + RBPJ/RBPJL.
- The complex of MAML1/MAML2/MAML3 + RBPJ/RBPJL induces expression of GATA3 and IL4.
- MAF induces expression of IL2RA, IL4R and IL4.

[Genes]
- PLCG1 (105496357): 1-phosphatidylinositol 4,5-bisphosphate phosphodiesterase gamma-1 isoform X1 [K01116; EC 3.1.4.11]
- NFKB1 (105486337): nuclear factor NF-kappa-B p105 subunit isoform X3 [K02580]
- NFKBIB (105495392): NF-kappa-B inhibitor beta isoform X1 [K02581]
- NOTCH1 (105471936): Notch 1 [K02599]
- PPP3CB (105466019): serine/threonine-protein phosphatase 2B catalytic subunit beta isoform isoform X1 [K04348; EC 3.1.3.16]
- PPP3CC (105482080): serine/threonine-protein phosphatase 2B catalytic subunit gamma isoform isoform X1 [K04348; EC 3.1.3.16]
- PPP3CA (105486352): serine/threonine-protein phosphatase 2B catalytic subunit alpha isoform isoform X1 [K04348; EC 3.1.3.16]
- MAPK1 (105480656): LOW QUALITY PROTEIN: mitogen-activated protein kinase 1 [K04371; EC 2.7.11.24]
- MAPK3 (105482882): mitogen-activated protein kinase 3 [K04371; EC 2.7.11.24]
- FOS (105495778): proto-oncogene c-Fos [K04379]
- MAPK10 (105479668): mitogen-activated protein kinase 10 isoform X1 [K04440; EC 2.7.11.24]
- MAPK9 (105484084): mitogen-activated protein kinase 9 [K04440; EC 2.7.11.24]
- MAPK8 (105486663): mitogen-activated protein kinase 8 isoform X1 [K04440; EC 2.7.11.24]
- MAPK14 (105474512): mitogen-activated protein kinase 14 isoform X1 [K04441; EC 2.7.11.24]
- MAPK13 (105474514): mitogen-activated protein kinase 13 isoform X1 [K04441; EC 2.7.11.24]
- MAPK11 (105489757): mitogen-activated protein kinase 11 [K04441; EC 2.7.11.24]
- MAPK12 (105489758): mitogen-activated protein kinase 12 isoform X1 [K04441; EC 2.7.11.24]
- NFATC1 (105489353): nuclear factor of activated T-cells, cytoplasmic 1 [K04446]
- JAK2 (105491847): tyrosine-protein kinase JAK2 isoform X1 [K04447; EC 2.7.10.2]
- JUN (105495146): transcription factor AP-1 [K04448]
- CHUK (105478402): inhibitor of nuclear factor kappa-B kinase subunit alpha isoform X1 [K04467; EC 2.7.11.10]
- IFNG (105473416): interferon gamma isoform X1 [K04687]
- NFKBIA (105477978): NF-kappa-B inhibitor alpha [K04734]
- RELA (105469585): transcription factor p65 isoform X1 [K04735]
- IL12RB1 (105488730): interleukin 12 receptor beta-1 [K05063]
- IL12RB2 (105498469): interleukin 12 receptor beta-2 [K05064]
- IL2RA (105494366): interleukin-2 receptor subunit alpha isoform X1 [K05068]
- IL2RB (105464497): interleukin-2 receptor subunit beta isoform X2 [K05069]
- IL2RG (105476651): cytokine receptor common subunit gamma [K05070]
- IL4R (105463220): interleukin-4 receptor subunit alpha [K05071]
- IFNGR1 (105465687): interferon gamma receptor 1 [K05132]
- IFNGR2 (105472941): interferon gamma receptor 2 [K05133]
- IL12A (105488536): interleukin-12 subunit alpha [K05406]
- IL12B (105482347): interleukin-12 subunit beta [K05425]
- IL5 (105467174): interleukin-5 [K05428]
- IL2 (105486135): interleukin-2 precursor [K05429]
- IL4 (105467168): interleukin-4 isoform X1 [K05430]
- IL13 (105467171): interleukin 13 [K05435]
- LCK (105494636): tyrosine-protein kinase Lck isoform X1 [K05856; EC 2.7.10.2]
- 105469858: NF-kappa-B inhibitor epsilon [K05872]
- DLL1 (105487619): delta [K06051]
- DLL4 (105492061): delta [K06051]
- DLL3 (105495365): delta [K06051]
- JAG1 (105481518): jagged-1 [K06052]
- RBPJ (105487819): recombining binding protein suppressor of hairless [K06053]
- RBPJL (105496434): recombining binding protein suppressor of hairless [K06053]
- MAML1 (105484000): mastermind [K06061]
- MAML2 (105484311): mastermind [K06061]
- MAML3 (105493274): mastermind [K06061]
- PPP3R1 (105465186): calcineurin subunit B type 1 isoform X1 [K06268]
- PPP3R2 (105480992): calcineurin subunit B type 2 [K06268]
- CD3D (105476413): T-cell surface glycoprotein CD3 delta chain isoform X1 [K06450]
- CD3E (105476414): T-cell surface glycoprotein CD3 epsilon chain [K06451]
- CD3G (105476412): T-cell surface glycoprotein CD3 gamma chain isoform X1 [K06452]
- CD247 (105492990): T-cell surface glycoprotein CD3 zeta chain isoform X1 [K06453]
- CD4 (105484203): T-cell surface glycoprotein CD4 [K06454]
- 105467354: HLA class II histocompatibility antigen, DRB1-9 beta chain precursor [K06752]
- 105467356: HLA class II histocompatibility antigen, DRB1-11 beta chain precursor [K06752]
- 105467357: mamu class II histocompatibility antigen, DR alpha chain precursor [K06752]
- 105467361: HLA class II histocompatibility antigen, DRB1-1 beta chain-like [K06752]
- 105470432: HLA class II histocompatibility antigen, DQ alpha 1 chain precursor [K06752]
- 105470433: HLA class II histocompatibility antigen, DQ beta 1 chain precursor [K06752]
- 105474413: HLA class II histocompatibility antigen, DRB1-11 beta chain [K06752]
- 105474415: HLA class II histocompatibility antigen, DQ alpha 1 chain [K06752]
- 105474416: HLA class II histocompatibility antigen, DQ beta 1 chain [K06752]
- 105474417: HLA class II histocompatibility antigen, DO beta chain [K06752]
- 105474426: HLA class II histocompatibility antigen, DM beta chain isoform X1 [K06752]
- 105474428: HLA class II histocompatibility antigen, DM alpha chain isoform X1 [K06752]
- 105474430: HLA class II histocompatibility antigen, DO alpha chain isoform X1 [K06752]
- 105474433: HLA class II histocompatibility antigen, DP beta 1 chain [K06752]
- 105474435: HLA class II histocompatibility antigen, DP alpha 1 chain precursor [K06752]
- 105474436: HLA class II histocompatibility antigen, DP beta 1 chain-like isoform X1 [K06752]
- 105474570: HLA class II histocompatibility antigen, DRB1-1 beta chain-like [K06752]
- IKBKB (105476527): inhibitor of nuclear factor kappa-B kinase subunit beta isoform X1 [K07209; EC 2.7.11.10]
- 105471007: LOW QUALITY PROTEIN: NF-kappa-B essential modulator-like [K07210]
- ZAP70 (105490058): tyrosine-protein kinase ZAP-70 [K07360; EC 2.7.10.2]
- LAT (105482859): linker for activation of T-cells family member 1 isoform X1 [K07362]
- MAF (105491232): transcription factor Maf [K09035]
- RUNX3 (105494458): runt-related transcription factor 3 [K09279]
- TBX21 (105472291): T-box protein 21 [K10166]
- 105471202: LOW QUALITY PROTEIN: uncharacterized protein LOC105471202 [K10785]
- JAK1 (105498461): tyrosine-protein kinase JAK1 isoform X1 [K11217; EC 2.7.10.2]
- JAK3 (105486722): tyrosine-protein kinase JAK3 [K11218; EC 2.7.10.2]
- TYK2 (105475871): non-receptor tyrosine-protein kinase TYK2 isoform X1 [K11219; EC 2.7.10.2]
- STAT1 (105468204): signal transducer and activator of transcription 1-alpha/beta [K11220]
- STAT4 (105468202): signal transducer and activator of transcription 4 [K11222]
- STAT5A (105472122): signal transducer and activator of transcription 5A [K11223]
- STAT5B (105472124): LOW QUALITY PROTEIN: signal transducer and activator of transcription 5B [K11224]
- STAT6 (105474118): signal transducer and activator of transcription 6 [K11225]
- NFATC2 (105470668): nuclear factor of activated T-cells, cytoplasmic 2 isoform X1 [K17332]
- NFATC3 (105491383): nuclear factor of activated T-cells, cytoplasmic 3 isoform X1 [K17333]
- GATA3 (105494343): trans-acting T-cell-specific transcription factor GATA-3 isoform X1 [K17895]
- PRKCQ (105494358): protein kinase C theta type isoform X1 [K18052; EC 2.7.11.13]
- NOTCH2 (105479059): Notch 2 [K20994]
- NOTCH3 (105495784): Notch 3 [K20995]
- JAG2 (105489851): jagged-2 [K21635]

The pathway described above: Th1 and Th2 cell differentiation - Macaca nemestrina (pig-tailed macaque)
KEGG pathway mni04658
Class: Organismal Systems > Immune system
